# RNA processing > RNA surveillance > mRNA deadenylation-dependent decay > exoribonuclease (SOV)

Organism: Asparagus officinalis
Source: MapMan bin assignment (PLAZA 5.0)

Genes assigned to this bin (1):
- evm.TU.AsparagusV1_08.2165.V1.1

Identifier: 16.4.2.7
Parent bin: RNA processing > RNA surveillance > mRNA deadenylation-dependent decay
